One subsystem of Gut microbiome atlas model msp_0382, a genome-scale metabolic model of unclassified Lachnospiraceae (metagenomic species pangenome msp_0382): 5 reactions.
The model file names no subsystems; reactions are grouped by the subsystem or pathway that their identifiers have in BiGG, VMH, KEGG or MetaCyc, so a group may be only a fragment of its pathway.

1. Ammonia:(acceptor) oxidoreductase, EC 1.7.1.10, 1.7.99.1
   NADH + 2 H+ + Hydroxylamine => H2O + NAD + NH3  (cytosol)

2. ATP:carbamate phosphotransferase, EC 2.7.2.2
   ADP + Carbamoylphosphate => ATP + H+ + Carbamate  (cytosol)

3. ethylnitronate:oxygen 2-oxidoreductase (nitrite-forming), EC 1.13.12.16
   O2 + FMNH2 + Ethylnitronate => H2O + FMN + Acetaldehyde + Nitrite  (cytosol)

4. Ferrocytochrome-c:oxygen oxidoreductase, EC 1.7.2.1
   2 H+ + Nitrite + Cytochrome c2+ => H2O + Cytochrome c3+ + NO  (cytosol)

5. Ammonia:ferredoxin oxidoreductase, EC 1.7.7.1
   8 H+ + Nitrite + 6 Reducedferredoxin => 2 H2O + NH3 + 6 Oxidizedferredoxin  (cytosol)

Subsystem: Nitrogen metabolism